Organism: Rhodoferax ferrireducens T118. Proteins placed by automatic annotation (unreviewed entries).

Sub-pathway: adenosylcobalamin from cob(II)yrinate a,c-diamide
Step 2 of 7: corrinoid adenosyltransferase (EC 2.5.1.17). Genes: Rfer_2618 (Q21V69)
  2 cob(II)alamin + reduced [electron-transfer flavoprotein] + 2 ATP = 2 adenosylcob(III)alamin + 2 triphosphate + oxidized [electron-transfer flavoprotein] + 3 H(+) [RHEA:28671]
  2 cob(II)yrinate a,c diamide + reduced [electron-transfer flavoprotein] + 2 ATP = 2 adenosylcob(III)yrinate a,c-diamide + 2 triphosphate + oxidized [electron-transfer flavoprotein] + 3 H(+) [RHEA:11528]
Step 5 of 7: adenosylcobinamide-phosphate guanylyltransferase (EC 2.7.7.62); adenosylcobinamide kinase (EC 2.7.1.156). Genes: Rfer_2622 (Q21V65)
  adenosylcob(III)inamide phosphate + GTP + H(+) = adenosylcob(III)inamide-GDP + diphosphate [RHEA:22712]
  adenosylcob(III)inamide + GTP = adenosylcob(III)inamide phosphate + GDP + H(+) [RHEA:15765]
  adenosylcob(III)inamide + ATP = adenosylcob(III)inamide phosphate + ADP + H(+) [RHEA:15769]

Not placed at a step:
Other members. Genes: cobD (Rfer_2616, Q21V71), cobD (Rfer_1407, Q21YL3)

Pathway: adenosylcobalamin biosynthesis (cofactor biosynthesis) in Rhodoferax ferrireducens T118.
